A KEGG organism pathway
Organism: Methylocella silvestris (Prokaryotes > Bacteria > Alphaproteobacteria > Methylocella)
Derived from the reference map by orthology, which does not show that the pathway is active here.

Reactions:
- L-Lysine => N6-Hydroxy-L-lysine. L-Lysine + Oxygen + NADPH + H+ <=> N6-Hydroxy-L-lysine + NADP+ + H2O (R00448, EC 1.14.13.59). Catalysed by lysine N6-hydroxylase: Msil_3318.
- N6-Hydroxy-L-lysine => N6-Acetyl-N6-hydroxy-L-lysine. Acetyl-CoA + N6-Hydroxy-L-lysine <=> CoA + N6-Acetyl-N6-hydroxy-L-lysine (R03168, EC 2.3.1.102). Catalysed by acetyl CoA:N6-hydroxylysine acetyl transferase: Msil_3320.

Name of this pathway: Biosynthesis of various other secondary metabolites - Methylocella silvestris
KEGG pathway msl00997
Class: Metabolism > Biosynthesis of other secondary metabolites
